MapMan bin: Protein modification > protein folding > peptidyl-prolyl isomerase (Parvulin)
Species: Brassica napus
Database: MapMan bin assignment (PLAZA 5.0)
Identifier: 18.13.4
Parent bin: Protein modification > protein folding

Genes assigned to this bin (14):
- A02p05510
- A03p09460
- A06p33380
- A07p02600
- A08p27370
- A09p39930
- BNapus_Darmor_BZH_scaffold_38p02550
- C03p11040
- C03p58940
- C03p72380
- C05p24490
- C06p13450
- C07p04900
- C07p19400
